Organism: Amborella trichopoda
Source: AmborellaCyc enzyme list, placed on PMN pathways by enzyme name (computationally predicted pathway/genome database)

Steps:
1. oleoyl-CoA + H2O => H+ + oleate + coenzyme A (EC 3.1.2.2)
   no enzyme is linked to this step in the database
2. oleate + dioxygen + a reduced [NADPH-hemoprotein reductase] => 18-hydroxyoleate + an oxidized [NADPH-hemoprotein reductase] + H2O (EC 1.14.14.80)
   no enzyme is linked to this step in the database
3. 18-hydroxyoleate + NADP+ => 18-oxo-oleate + NADPH + H+ (EC 1.1.1)
   enzyme: 18-hydroxyoleate dehydrogenase, encoded by V1.0_SCAFFOLD00036.19, V1.0_SCAFFOLD00069.135
4. 18-oxo-oleate + NADP+ + H2O => α,ω-9Z-octadecenedioate + NADPH + 2 H+ (EC 1.2.1)
   no enzyme is linked to this step in the database
5. a hydroperoxy-fatty-acyl-[lipid] + oleate => 9,10-epoxystearate + a hydroxy-fatty-acyl-[lipid] (EC 1.11.2.3)
   no enzyme is linked to this step in the database
   follows step 1
6. 9,10-epoxystearate + dioxygen + a reduced [NADPH-hemoprotein reductase] => 9,10-epoxy-18-hydroxystearate + H2O + an oxidized [NADPH-hemoprotein reductase] (EC 1.14.14.80)
   no enzyme is linked to this step in the database
7. a hydroperoxy-fatty-acyl-[lipid] + 18-hydroxyoleate => 9,10-epoxy-18-hydroxystearate + a hydroxy-fatty-acyl-[lipid] (EC 1.11.2.3)
   no enzyme is linked to this step in the database
   follows step 2
8. 9,10-epoxy-18-hydroxystearate + H2O => 9,10,18-trihydroxystearate (EC 3.3.2)
   no enzyme is linked to this step in the database
   follows step 6
9. 9,10-epoxystearate + H2O => (9R,10S)-dihydroxystearate (EC 3.3.2)
   no enzyme is linked to this step in the database
   follows step 5
10. (9R,10S)-dihydroxystearate + dioxygen + a reduced [NADPH-hemoprotein reductase] => 9,10,18-trihydroxystearate + H2O + an oxidized [NADPH-hemoprotein reductase] (EC 1.14.14.80)
   no enzyme is linked to this step in the database
11. palmitoyl-CoA + H2O => H+ + palmitate + coenzyme A (EC 3.1.2.2)
   enzyme: palmitoyl-CoA thioesterase, encoded by V1.0_SCAFFOLD00009.243, V1.0_SCAFFOLD00099.19, V1.0_SCAFFOLD00066.204
12. palmitate + dioxygen + a reduced [NADPH-hemoprotein reductase] => 16-hydroxypalmitate + an oxidized [NADPH-hemoprotein reductase] + H2O (EC 1.14.14.80)
   no enzyme is linked to this step in the database
13. 16-hydroxypalmitate + NADP+ => H+ + 16-oxo-palmitate + NADPH (EC 1.1.1)
   enzyme: 16-hydroxypalmitate dehydrogenase, encoded by V1.0_SCAFFOLD00036.19, V1.0_SCAFFOLD00069.135
14. 16-oxo-palmitate + NADP+ + H2O => 2 H+ + hexadecanedioate + NADPH (EC 1.2.1)
   no enzyme is linked to this step in the database
15. 16-hydroxypalmitate + coenzyme A + ATP => 16-hydroxypalmitoyl-CoA + diphosphate + AMP (EC 6.2.1.3)
   no enzyme is linked to this step in the database
   follows step 12
16. 16-hydroxypalmitoyl-CoA + NADPH + dioxygen + H+ => 10,16-dihydroxypalmitoyl-CoA + NADP+ + H2O (EC 1.14.13)
   no enzyme is linked to this step in the database

Genes (5): V1.0_SCAFFOLD00036.19, V1.0_SCAFFOLD00069.135, V1.0_SCAFFOLD00009.243, V1.0_SCAFFOLD00099.19, V1.0_SCAFFOLD00066.204

This is the pathway cutin biosynthesis

Identifier: PWY-321
Synonyms: cutin monomer biosynthesis
Pathway class: Epidermal Structures; Fatty Acid and Lipid Biosynthesis
Evidence in the reference record: experimental
References: PMID 18440267, 11493698, 17868380, 16404574

Summary (from the reference record of this pathway):
Above-ground epidermal surfaces of vascular plants are covered by a lipophilic layer known as the cuticle. The cuticle functions as a barrier to control the movement of gas, water and solute, as well as plant pathogens. Plant cuticles are composed of cutin and cuticular wax. Cutin is a polymer comprised of cutin monomers that are attached to each other by an ester linkage. Cutin monomers include C16 and C18 fatty acids and their derivatives, and glycerol. Among the fatty acid derivatives, ω-hydroxy-, polyhydroxy-, and epoxy-fatty acids are typical cutin monomers. α,ω-dicarboxylic acids are signatures of suberin (see suberin monomers biosynthesis), and are generally found in trace level in cutin. However, they count for more than 50% of cutin monomers in Arabidopsis. Among the enzymes characterized for the pathway, the Arabidopsis CYP86A8 and CYP94C1 both catalyze ω:-hydroxylation of fatty acids. However they displayed distinct substrate specificities. While, CYP86A8 was capable hydroxylate palmitate and stearate, but not expoxy fatty acids[PMID 11493698], CYP94C1 more effectively metabolized the latter[PMID 17868380]. A CYP P450 activity detected in soybean also had preference towards fatty acid epoxides.
